Streptococcus pneumoniae D39: enzymatic reactions outside pathways, EC 6.1

Source: SPNE373153Cyc

Reactions:
- H+ + tRNAsec + L-serine + ATP <=> L-seryl-tRNAsec + diphosphate + AMP (EC 6.1.1.11; RXN0-2161)
   enzyme: seryl-tRNA synthetase, encoded by serS (SPD_0375); located in cytoplasm
- poly(ribitol phosphate) + D-alanine + ATP <=> H+ + O-D-Alanyl-poly(ribitol phosphate) + diphosphate + AMP (EC 6.1.1.13; 6.1.1.13-RXN)
   enzyme: D-alanine--poly(phosphoribitol) ligase subunit 1, encoded by dltA (SPD_2005); located in cytoplasm
   enzyme: D-alanine--poly(phosphoribitol) ligase subunit 2, encoded by dltC (SPD_2003); located in cytoplasm
